Organism: Dyella japonica A8. Proteins placed by automatic annotation (unreviewed entries).

Sub-pathway: prephenate from chorismate
Step 1 of 1: chorismate mutase (EC 5.4.99.5); prephenate dehydratase (EC 4.2.1.51). Genes: HY57_12340 (A0A075K0X1)
  chorismate = prephenate [RHEA:13897]
  prephenate + H(+) = 3-phenylpyruvate + CO2 + H2O [RHEA:21648]

Pathway: prephenate biosynthesis (metabolic intermediate biosynthesis) in Dyella japonica A8.
